Benzoate degradation - Parageobacillus caldoxylosilyticus
KEGG pathway pcal00362
Organism: Parageobacillus caldoxylosilyticus (Prokaryotes > Bacteria > Bacilli > Parageobacillus)
Projected from a reference pathway through KEGG orthologs, so not all of it need apply to this organism.
Class: Metabolism > Xenobiotics biodegradation and metabolism

## Catechol meta-cleavage, catechol => acetyl-CoA / 4-methylcatechol => propanoyl-CoA (module M00569, complete in this genome)
1) Catechol => 2-Hydroxymuconate semialdehyde. Catechol + Oxygen <=> 2-Hydroxymuconate semialdehyde (R00816, EC 1.13.11.2). Catalysed by catechol 2,3-dioxygenase: xylE (BV455_00231); catechol 2,3-dioxygenase: catE (BV455_01165).
2) 2-Hydroxymuconate semialdehyde => 2-Hydroxymuconate. 2-Hydroxymuconate semialdehyde + NAD+ + H2O <=> 2-Hydroxymuconate + NADH + H+ (R02762, EC 1.2.1.85). Catalysed by aminomuconate-semialdehyde/2-hydroxymuconate-6-semialdehyde dehydrogenase: xylG (BV455_00224).
3) 2-Hydroxymuconate <=> gamma-Oxalocrotonate (R03966, EC 5.3.2.6). Catalysed by 4-oxalocrotonate tautomerase: xylH (BV455_00225), ywhB (BV455_01888).
4) gamma-Oxalocrotonate => 2-Hydroxy-2,4-pentadienoate. gamma-Oxalocrotonate <=> 2-Hydroxy-2,4-pentadienoate + CO2 (R02602, EC 4.1.1.77). Catalysed by 2-oxo-3-hexenedioate decarboxylase: tesE_1 (BV455_00226).
Alternative to steps 2-4: 2-Hydroxymuconate semialdehyde => 2-Hydroxy-2,4-pentadienoate. 2-Hydroxy-2,4-pentadienoate + Formate <=> 2-Hydroxymuconate semialdehyde + H2O (R02604, EC 3.7.1.9). Catalysed by 2-hydroxymuconate-semialdehyde hydrolase: xylF (BV455_00230).
5) 2-Hydroxy-2,4-pentadienoate => 4-Hydroxy-2-oxopentanoate. 2-Hydroxy-2,4-pentadienoate + H2O <=> 4-Hydroxy-2-oxopentanoate (R02601, EC 4.2.1.80). Catalysed by 2-keto-4-pentenoate hydratase: tesE_2 (BV455_00229).
6) 4-Hydroxy-2-oxopentanoate => Pyruvate + Acetaldehyde. Acetaldehyde + Pyruvate <=> 4-Hydroxy-2-oxopentanoate (R00750, EC 4.1.3.39). Catalysed by 4-hydroxy 2-oxovalerate aldolase: BV455_00227.
7) Acetaldehyde <=> Acetyl-CoA. Acetaldehyde + CoA + NAD+ <=> Acetyl-CoA + NADH + H+ (R00228, EC 1.2.1.10). Catalysed by acetaldehyde dehydrogenase: mhpF (BV455_00228).
8) New starting compound: 4-Methylcatechol => 2-Hydroxy-5-methyl-cis,cis-muconic semialdehyde. 4-Methylcatechol + Oxygen <=> 2-Hydroxy-5-methyl-cis,cis-muconic semialdehyde (R05295, EC 1.13.11.2). Catalysed by catechol 2,3-dioxygenase: xylE; catechol 2,3-dioxygenase: catE.
9) 2-Hydroxy-5-methyl-cis,cis-muconic semialdehyde => 2-Hydroxy-5-methyl-cis,cis-muconate. 2-Hydroxy-5-methyl-cis,cis-muconic semialdehyde + NAD+ + H2O <=> 2-Hydroxy-5-methyl-cis,cis-muconate + NADH + H+ (R05353, EC 1.2.1.85). Catalysed by aminomuconate-semialdehyde/2-hydroxymuconate-6-semialdehyde dehydrogenase: xylG.
10) 2-Hydroxy-5-methyl-cis,cis-muconate <=> 2-Oxo-5-methyl-cis-muconate (R05389, EC 5.3.2.6). Catalysed by 4-oxalocrotonate tautomerase: xylH, ywhB.
11) 2-Oxo-5-methyl-cis-muconate => 2-Hydroxy-cis-hex-2,4-dienoate. 2-Oxo-5-methyl-cis-muconate <=> 2-Hydroxy-cis-hex-2,4-dienoate + CO2 (R05374, EC 4.1.1.77). Catalysed by 2-oxo-3-hexenedioate decarboxylase: tesE_1.
Alternative to steps 9-11: 2-Hydroxy-5-methyl-cis,cis-muconic semialdehyde => 2-Hydroxy-cis-hex-2,4-dienoate. 2-Hydroxy-5-methyl-cis,cis-muconic semialdehyde + H2O <=> Formate + 2-Hydroxy-cis-hex-2,4-dienoate (R05865, EC 3.7.1.9). Catalysed by 2-hydroxymuconate-semialdehyde hydrolase: xylF.
12) 2-Hydroxy-cis-hex-2,4-dienoate => 4-Hydroxy-2-oxohexanoic acid. Reaction R05864. No gene is listed for this step.
13) 4-Hydroxy-2-oxohexanoic acid => Pyruvate + Propanal. Reaction R05298. No gene is listed for this step.
14) Propanal => Propanoyl-CoA. Reaction R09097. No gene is listed for this step.

## Further reactions
3-Oxoadipyl-CoA => Succinyl-CoA + Acetyl-CoA. Succinyl-CoA + Acetyl-CoA <=> CoA + 3-Oxoadipyl-CoA (R00829, EC 2.3.1.16). Catalysed by acetyl-CoA acyltransferase: fadA_1 (BV455_00532), fadA_2 (BV455_02309), fadA_3 (BV455_02557).
3-Hydroxypimeloyl-CoA => 3-Oxopimeloyl-CoA. 3-Hydroxypimeloyl-CoA + NAD+ <=> 3-Oxopimeloyl-CoA + NADH + H+ (R05305, EC 1.1.1.35). Catalysed by 3-hydroxyacyl-CoA dehydrogenase: fadN (BV455_02308).
3-Oxopimeloyl-CoA => Glutaryl-CoA. 3-Oxopimeloyl-CoA + CoA <=> Glutaryl-CoA + Acetyl-CoA (R05586, EC 2.3.1.16). Catalysed by acetyl-CoA acyltransferase: fadA_1, fadA_2, fadA_3.
Crotonoyl-CoA => (S)-3-Hydroxybutanoyl-CoA. (S)-3-Hydroxybutanoyl-CoA <=> Crotonoyl-CoA + H2O (R03026, EC 4.2.1.17). Catalysed by enoyl-CoA hydratase: echA8_5 (BV455_03367); enoyl-CoA hydratase: fadB_1 (BV455_02649).
(S)-3-Hydroxybutanoyl-CoA => Acetoacetyl-CoA. (S)-3-Hydroxybutanoyl-CoA + NADP+ <=> Acetoacetyl-CoA + NADPH + H+ (R01976, EC 1.1.1.157). Catalysed by 3-hydroxybutyryl-CoA dehydrogenase: mmgB_1 (BV455_00533), mmgB_2 (BV455_01900), mmgB_3 (BV455_03370).
Acetoacetyl-CoA => Acetyl-CoA. 2 Acetyl-CoA <=> CoA + Acetoacetyl-CoA (R00238, EC 2.3.1.16, 2.3.1.9). Catalysed by acetyl-CoA C-acetyltransferase: thlA_1 (BV455_00018), mmgA (BV455_01899), thlA_2 (BV455_03972); acetyl-CoA acyltransferase: fadA_1, fadA_2, fadA_3.
Glutaryl-CoA => Glutaconyl-1-CoA. Glutaryl-CoA + Acceptor <=> Glutaconyl-1-CoA + Reduced acceptor (R05579, EC 1.3.99.32). Catalysed by glutaryl-CoA dehydrogenase (non-decarboxylating): acdA_2 (BV455_01302).
3-Sulfocatechol => 2-Hydroxymuconate. 3-Sulfocatechol + Oxygen + H2O <=> 2-Hydroxymuconate + Sulfite (R07795, EC 1.13.11.2). Catalysed by catechol 2,3-dioxygenase: xylE; catechol 2,3-dioxygenase: catE.

## Modules complete in this genome
Catechol meta-cleavage, catechol => acetyl-CoA / 4-methylcatechol => propanoyl-CoA (M00569)
